IMP biosynthesis via salvage pathway in Flavobacterium piscinae

Class: Purine metabolism. Proteins placed by automatic annotation (unreviewed entries).

Sub-pathway: IMP from hypoxanthine
Step 1 of 1: hypoxanthine phosphoribosyltransferase (EC 2.4.2.8). Genes: hpt (EQG68_02190, A0A4Q1KYD2)
  IMP + diphosphate = hypoxanthine + 5-phospho-alpha-D-ribose 1-diphosphate [RHEA:17973]
  GMP + diphosphate = guanine + 5-phospho-alpha-D-ribose 1-diphosphate [RHEA:25424]
